# Phenylalanine, tyrosine and tryptophan biosynthesis - Corynebacterium glaucum
KEGG pathway cgv00400
Organism: Corynebacterium glaucum (Prokaryotes > Bacteria > Actinomycetota > Corynebacterium)
Genes are placed on KEGG's reference pathway by orthology. The organism may not use every step.
Class: Metabolism > Amino acid metabolism

[Tryptophan biosynthesis, chorismate => tryptophan (module M00023, complete in this genome)]
1. Chorismate => Anthranilate. Chorismate + Ammonia <=> Anthranilate + Pyruvate + H2O (R00985, EC 4.1.3.27). Catalysed by anthranilate synthase component I: trpE (CGLAU_12135); anthranilate synthase component II: trpG (CGLAU_12140). Alternatively: Chorismate + L-Glutamine <=> Anthranilate + Pyruvate + L-Glutamate (R00986, EC 4.1.3.27). Catalysed by anthranilate synthase component I: trpE; anthranilate synthase component II: trpG.
2. Anthranilate <=> N-(5-Phospho-D-ribosyl)anthranilate. N-(5-Phospho-D-ribosyl)anthranilate + Diphosphate <=> Anthranilate + 5-Phospho-alpha-D-ribose 1-diphosphate (R01073, EC 2.4.2.18). Catalysed by anthranilate phosphoribosyltransferase: trpD (CGLAU_12145).
3. N-(5-Phospho-D-ribosyl)anthranilate <=> 1-(2-Carboxyphenylamino)-1-deoxy-D-ribulose 5-phosphate (R03509, EC 5.3.1.24). Catalysed by phosphoribosylanthranilate isomerase: trpF (CGLAU_10035); indole-3-glycerol phosphate synthase / phosphoribosylanthranilate isomerase: trpC2 (CGLAU_12150); phosphoribosyl isomerase A: hisA (CGLAU_08165).
4. 1-(2-Carboxyphenylamino)-1-deoxy-D-ribulose 5-phosphate <=> Indoleglycerol phosphate. 1-(2-Carboxyphenylamino)-1-deoxy-D-ribulose 5-phosphate <=> Indoleglycerol phosphate + CO2 + H2O (R03508, EC 4.1.1.48). Catalysed by indole-3-glycerol phosphate synthase: trpC1 (CGLAU_08140); indole-3-glycerol phosphate synthase / phosphoribosylanthranilate isomerase: trpC2.
5. Indoleglycerol phosphate <=> L-Tryptophan. L-Serine + Indoleglycerol phosphate <=> L-Tryptophan + D-Glyceraldehyde 3-phosphate + H2O (R02722, EC 4.2.1.20). Catalysed by tryptophan synthase alpha chain: trpA (CGLAU_12160); tryptophan synthase beta chain: trpB (CGLAU_12155).

[Shikimate pathway, phosphoenolpyruvate + erythrose-4P => chorismate (module M00022, partly present)]
1. Phosphoenolpyruvate + D-Erythrose 4-phosphate => 2-Dehydro-3-deoxy-D-arabino-heptonate 7-phosphate. Phosphoenolpyruvate + D-Erythrose 4-phosphate + H2O <=> 2-Dehydro-3-deoxy-D-arabino-heptonate 7-phosphate + Orthophosphate (R01826, EC 2.5.1.54). Catalysed by 3-deoxy-7-phosphoheptulonate synthase: aroG (CGLAU_08470).
2. 2-Dehydro-3-deoxy-D-arabino-heptonate 7-phosphate => 3-Dehydroquinate. 2-Dehydro-3-deoxy-D-arabino-heptonate 7-phosphate <=> 3-Dehydroquinate + Orthophosphate (R03083, EC 4.2.3.4). Catalysed by 3-dehydroquinate synthase: aroB (CGLAU_06910).
3. 3-Dehydroquinate <=> 3-Dehydroshikimate. 3-Dehydroquinate <=> 3-Dehydroshikimate + H2O (R03084, EC 4.2.1.10). Catalysed by 3-dehydroquinate dehydratase II: aroQ (CGLAU_06905).
4. 3-Dehydroshikimate <=> Shikimate. Reaction R02413. No gene is listed for this step.
5. Shikimate => Shikimate 3-phosphate. ATP + Shikimate <=> ADP + Shikimate 3-phosphate (R02412, EC 2.7.1.71). Catalysed by shikimate kinase: aroK (CGLAU_06915).
6. Shikimate 3-phosphate <=> 5-O-(1-Carboxyvinyl)-3-phosphoshikimate. Phosphoenolpyruvate + Shikimate 3-phosphate <=> Orthophosphate + 5-O-(1-Carboxyvinyl)-3-phosphoshikimate (R03460, EC 2.5.1.19). Catalysed by 3-phosphoshikimate 1-carboxyvinyltransferase: aroA (CGLAU_02905).
7. 5-O-(1-Carboxyvinyl)-3-phosphoshikimate => Chorismate. 5-O-(1-Carboxyvinyl)-3-phosphoshikimate <=> Chorismate + Orthophosphate (R01714, EC 4.2.3.5). Catalysed by chorismate synthase: aroC (CGLAU_06920).

[Phenylalanine biosynthesis, chorismate => phenylpyruvate => phenylalanine (module M00024, partly present)]
1. Chorismate <=> Prephenate (R01715, EC 5.4.99.5). Catalysed by chorismate mutase: CGLAU_03675.
2. Prephenate => Phenylpyruvate. Prephenate <=> Phenylpyruvate + H2O + CO2 (R01373, EC 4.2.1.51). Catalysed by prephenate dehydratase: pheA (CGLAU_11575).
3. Phenylpyruvate <=> L-Phenylalanine. L-Phenylalanine + 2-Oxoglutarate <=> Phenylpyruvate + L-Glutamate (R00694, EC 2.6.1.9). Catalysed by histidinol-phosphate aminotransferase: pat2 (CGLAU_04185), hisC (CGLAU_08185), pat1 (CGLAU_00530).

[Tyrosine biosynthesis, chorismate => HPP => tyrosine (module M00025, partly present)]
1. Chorismate <=> Prephenate. Reaction R01715 (CGLAU_03675), as in step 1 of module M00024.
2. Prephenate <=> 3-(4-Hydroxyphenyl)pyruvate. Prephenate + NAD+ <=> 3-(4-Hydroxyphenyl)pyruvate + CO2 + NADH + H+ (R01728, EC 1.3.1.12). Catalysed by prephenate dehydrogenase: CGLAU_00560.
3. 3-(4-Hydroxyphenyl)pyruvate <=> L-Tyrosine. L-Tyrosine + 2-Oxoglutarate <=> 3-(4-Hydroxyphenyl)pyruvate + L-Glutamate (R00734, EC 2.6.1.9). Catalysed by histidinol-phosphate aminotransferase: pat2, hisC, pat1.

[Further reactions]
- L-Arogenate => L-Phenylalanine. L-Arogenate <=> L-Phenylalanine + H2O + CO2 (R00691, EC 4.2.1.51). Catalysed by prephenate dehydratase: pheA.
- Indoleglycerol phosphate <=> Indole. Indoleglycerol phosphate <=> Indole + D-Glyceraldehyde 3-phosphate (R02340, EC 4.2.1.20). Catalysed by tryptophan synthase alpha chain: trpA; tryptophan synthase beta chain: trpB.
- Indole => L-Tryptophan. L-Serine + Indole <=> L-Tryptophan + H2O (R00674, EC 4.2.1.20). Catalysed by tryptophan synthase alpha chain: trpA; tryptophan synthase beta chain: trpB.

[Modules complete in this genome]
- Tryptophan biosynthesis, chorismate => tryptophan (M00023)
